Protein modification > phosphorylation > protein serine/threonine phosphatase superfamily > PPP Fe-Zn-dependent phosphatase families > PP4-class phosphatase complex > regulatory component PP4R3
Phyllostachys edulis, MapMan bin assignment (PLAZA 5.0)

Identifier: 18.4.25.1.3.3
Parent bin: Protein modification > phosphorylation > protein serine/threonine phosphatase superfamily > PPP Fe-Zn-dependent phosphatase families > PP4-class phosphatase complex

Genes assigned to this bin (4):
PH02Gene25317 PH02Gene26350 PH02Gene45881 PH02Gene45989
